Organism: Sorghum bicolor
Source: SorghumBicolorCyc table of 20230103 (computationally predicted pathway/genome database)

Reactions in order:
1. 2 H+ + hexanoyl-CoA + 3 malonyl-CoA => tetraketide pyrone + 4 coenzyme A + 3 CO2 (EC 2.3.1)
   no enzyme is linked to this step in the database
2. hexanoyl-CoA + 2 malonyl-CoA + H2O => triketide pyrone + 3 coenzyme A + 2 CO2 + OH- (EC 2.3.1)
   enzyme: enzyme, encoded by Sobic.002G115700
3. hexanoyl-CoA + 3 malonyl-CoA + 3 H+ => olivetol + 4 coenzyme A + 4 CO2 (EC 2.3.1)
   no enzyme is linked to this step in the database
   follows step 1

Genes (1): Sobic.002G115700

Pathway name: olivetol biosynthesis

Identifier: PWY-6295
Synonyms: alkylresorcinol moieties biosynthesis
Pathway class: Terpenophenolic Biosynthesis
Evidence in the reference record: computational

Summary (from the reference record of this pathway):
olivetol is the carboxylated form of olivetolic acid, a polyketide precursor of cannabinoid biosynthesis. The polyketide enzyme responsible for olivetolic acid has not been identified yet. The above pathway describes the formation of olivetol. The authors of this study do not believe that it could be derived from olivetolic acid as no trace of olivetolic acid was found in the course of their study. The possibility of olivetol as another presursor route to the biosynthesis of alkylresorcinol cannabinoid moieties was explored. The enzyme responsible for the formation of olivetol has been identified and appears to form multiple products; olivetol, triketide pyrone and tetraketide pyrone [PMID 19454282]. Several PKS enzymes are present in the Cannabis sativa plants. The characteristic metabolites, cannabinoids and flavonoids are formed in the glandular trichomes of the bracts. The metabolites accumulate in the bracts during the reproductive stages and the various polyketide synthases such as chalcone synthase, stilbene synthase, phlorisovalerophenone synthase, isobutyrophenone synthase and olivetol synthase are also found in these anatomical structures [PMID 18854334].
